A KEGG organism pathway
Organism: Dokdonia donghaensis (Prokaryotes > Bacteria > Bacteroidota > Dokdonia)
Genes are placed on KEGG's reference pathway by orthology. The organism may not use every step.

## Reaction sequence 1 (genes listed for only part of it)
(1) UDP-N-acetyl-alpha-D-glucosamine => UDP-3-O-(3-hydroxytetradecanoyl)-N-acetylglucosamine. (3R)-3-Hydroxytetradecanoyl-[acyl-carrier protein] + UDP-N-acetyl-alpha-D-glucosamine <=> Acyl-carrier protein + UDP-3-O-(3-hydroxytetradecanoyl)-N-acetylglucosamine (R04567, EC 2.3.1.129). Catalysed by UDP-N-acetylglucosamine acyltransferase: lpxA (I597_1982).
(2) UDP-3-O-(3-hydroxytetradecanoyl)-N-acetylglucosamine => UDP-3-O-(3-hydroxytetradecanoyl)-D-glucosamine. UDP-3-O-(3-hydroxytetradecanoyl)-N-acetylglucosamine + H2O <=> UDP-3-O-(3-hydroxytetradecanoyl)-D-glucosamine + Acetate (R04587, EC 3.5.1.108). Catalysed by UDP-3-O-[3-hydroxymyristoyl] N-acetylglucosamine deacetylase / 3-hydroxyacyl-[acyl-carrier-protein] dehydratase: lpxC (I597_1981).
(3) UDP-3-O-(3-hydroxytetradecanoyl)-D-glucosamine => UDP-2,3-bis(3-hydroxytetradecanoyl)glucosamine. UDP-3-O-(3-hydroxytetradecanoyl)-D-glucosamine + (3R)-3-Hydroxytetradecanoyl-[acyl-carrier protein] <=> UDP-2,3-bis(3-hydroxytetradecanoyl)glucosamine + Acyl-carrier protein (R04550, EC 2.3.1.191). Catalysed by UDP-3-O-[3-hydroxymyristoyl] glucosamine N-acyltransferase: lpxD_1 (I597_1980), lpxD_2 (I597_1984).
(4) UDP-2,3-bis(3-hydroxytetradecanoyl)glucosamine => Lipid X. UDP-2,3-bis(3-hydroxytetradecanoyl)glucosamine + H2O <=> UMP + Lipid X (R04549, EC 3.6.1.54). Catalysed by UDP-2,3-diacylglucosamine hydrolase: lpxH_1 (I597_0553).
(5) UDP-2,3-bis(3-hydroxytetradecanoyl)glucosamine + Lipid X => Lipid A disaccharide. UDP-2,3-bis(3-hydroxytetradecanoyl)glucosamine + Lipid X <=> UDP + Lipid A disaccharide (R04606, EC 2.4.1.182). Catalysed by lipid-A-disaccharide synthase: lpxB (I597_0088).
(6) Lipid A disaccharide => 2,3,2'3'-Tetrakis(3-hydroxytetradecanoyl)-D-glucosaminyl-1,6-beta-D-glucosamine 1,4'-bisphosphate. ATP + Lipid A disaccharide <=> ADP + 2,3,2'3'-Tetrakis(3-hydroxytetradecanoyl)-D-glucosaminyl-1,6-beta-D-glucosamine 1,4'-bisphosphate (R04657, EC 2.7.1.130). Catalysed by tetraacyldisaccharide 4'-kinase: lpxK (I597_2886).
(7) 2,3,2'3'-Tetrakis(3-hydroxytetradecanoyl)-D-glucosaminyl-1,6-beta-D-glucosamine 1,4'-bisphosphate => 3-Deoxy-D-manno-octulosonyl-lipid IV(A). 2,3,2'3'-Tetrakis(3-hydroxytetradecanoyl)-D-glucosaminyl-1,6-beta-D-glucosamine 1,4'-bisphosphate + CMP-3-deoxy-D-manno-octulosonate <=> 3-Deoxy-D-manno-octulosonyl-lipid IV(A) + CMP (R04658, EC 2.4.99.12). Catalysed by 3-deoxy-D-manno-octulosonic-acid transferase: waaA (I597_0261).
(8) 3-Deoxy-D-manno-octulosonyl-lipid IV(A) => KDO2-lipid IVA. 3-Deoxy-D-manno-octulosonyl-lipid IV(A) + CMP-3-deoxy-D-manno-octulosonate <=> KDO2-lipid IVA + CMP (R05074, EC 2.4.99.13). Catalysed by 3-deoxy-D-manno-octulosonic-acid transferase: waaA.
(9) KDO2-lipid IVA => Lauroyl-KDO2-lipid IV(A). Dodecanoyl-[acyl-carrier protein] + KDO2-lipid IVA <=> Lauroyl-KDO2-lipid IV(A) + Acyl-carrier protein (R05146, EC 2.3.1.241). Catalysed by Kdo2-lipid IVA lauroyltransferase/acyltransferase: htrB (I597_2219).
(10) Lauroyl-KDO2-lipid IV(A) => KDO2-lipid A. Reaction R05075. No gene is listed for this step.

## Further reactions
4'-Dephosphorylated 1-PEtN-KDO-lipid A => H. pylori KDO-lipid A. 4'-Dephosphorylated 1-PEtN-KDO-lipid A + H2O <=> H. pylori KDO-lipid A + (R)-3-(Tetradecanoyloxy)hexadecanoic acid (R12204, EC 3.1.1.-). Catalysed by lipid A 3-O-deacylase: I597_0024.
KDO2-lipid A => 3'-O-Deacylated KDO2-lipid A. KDO2-lipid A + H2O <=> 3'-O-Deacylated KDO2-lipid A + (R)-3-(Tetradecanoyloxy)tetradecanoic acid (R12196, EC 3.1.1.-). Catalysed by lipid A 3-O-deacylase: I597_0024.
Octadecanoyl-[acyl-carrier protein] + H. pylori KDO2-lipid IVA <=> Stearoyl-KDO2-lipid IVA + Acyl-carrier protein (R12193, EC 2.3.1.-). Catalysed by Kdo2-lipid IVA lauroyltransferase/acyltransferase: htrB.
3-Deoxy-D-manno-octulosonyl-lipid IV(A) + CMP-3-deoxy-D-manno-octulosonate <=> Di[3-deoxy-D-manno-octulosonyl]-lipid IV(A) + CMP (R06285, EC 2.4.99.13). Catalysed by 3-deoxy-D-manno-octulosonic-acid transferase: waaA.

The pathway described above: Lipopolysaccharide biosynthesis - Dokdonia donghaensis
KEGG pathway ddo00540
Class: Metabolism > Glycan biosynthesis and metabolism

Lipopolysaccharide (LPS) is the major component of the outer membrane of Gram-negative bacteria consisting of three domains: a hydrophobic anchor called lipid A, a non-repeating core oligosaccharide (OS) and a repetitive glycan polymer called O-antigen or O-polysaccharide (O-PS). The enzymes for the biosynthesis of lipid A are well conserved among Gram-negative bacterial species. The core OS connecting lipid A with O-antigen is divided into inner and outer parts. Five core types, K-12 and R1-R4, are identified in Escherichia coli, with the common inner part composed of Kdo (ketodeoxyoctulosonic acid) and Hep (heptose) residues and the outer part made of various sugar residues. O-antigen is the most variable part used for serotyping of pathogenic Escherichia coli, where about 170 types are known. All three domains are involved in toxicity, pathogenicity, antimicrobial resistance and other activities.
